MapMan bin: RNA processing > RNA modification > tRNA N6-threonylcarbamoylation > KEOPS/EKC complex > CGI121 component
Species: Chondrus crispus
Database: MapMan bin assignment (Mercator4 X4, Ensembl Plants 39)
Identifier: 16.7.1.2.3
Parent bin: RNA processing > RNA modification > tRNA N6-threonylcarbamoylation > KEOPS/EKC complex

Genes assigned to this bin (1):
- CHC_T00005831001 (hypothetical protein)
